seleno-amino acid biosynthesis (plants)

Organism: Zea mays CML228
Source: MaizeGDB_E2P2_CML228 E2P2 pathway table (computationally predicted pathway/genome database)

Identifier: PWY-6936
Synonyms: Se-amino acid biosynthesis; L-selenocysteine and L-selenomethionine biosynthesis
Pathway class: Other Amino Acid Biosynthesis
Evidence in the reference record: computational

Summary (from the reference record of this pathway):
General Background Selenium is an essential micronutrient for animals and humans but has not yet been proven to be an essential micronutrient for land plants [PMID 11683552, 16307305]. There is evidence, however, of Chlamydomonas proteins that contains a selenocysteine residue suggesting that algal species might also require Se0 [PMID 17105189, 12110581]. The health requirement of Se0 for humans and animals can be met by crops and forage plants that contain selenocompounds. Helianthus annuus among the oilseed crops was shown to be a good source for this micronutrient [PMID 15012198]. In addition, there is evidence that certain seleno-compounds, including selenomethionine, have anti-carcinogenic properties [PMID 14748935]. Despite its importance as a micronutrient, higher concentrations of Se0 are toxic to humans, other animals, and plants largely because transporters and enzymes involved in sulfur and sulfo-compound metabolism can often erroneously substitute Se0 for sulfur and can misincorporate seleno-amino acids into proteins [PMID 21913064, 12753978, 16661781]. In general, plants take up both selenate and selenite from soil. A series of reduction steps converts selenate to selenide / hydrogen selenide and this is assimilated into the seleno-amino acids selenocysteine and selenomethionine [PMID 19309459]. In Se accumulator plants, these seleno-amino acids may be modified to create organic seleno-compounds for storage. Seasonal weeds like Silene gallica and Avena sterilis ludoviciana along with perennial weeds like Cirsium arvense employ this strategy and accumulate high amounts of Se0 [PMID 19800657]. Se accumulation can help to protect plants against attacks by prairie dogs, insects, and fungi (see refs in [PMID 21628258]). Other plants, like Arabidopsis thaliana col generate seleno-compounds as well, but rather than storing them, they transform them into less toxic volatile compounds such as dimethyl selenide (DMSe) that can then be released from the plants [PMID 10759525]. This process is also called phytovolatilization [PMID 19656903]. While these strategies directly benefit the plants that employ them, they can also be put to use for the phytoremediation of seleniferous soils that contain dangerously high amounts of Se0. Numerous insights into endogenous seleno-compound metabolism in plants have been gained through efforts to engineer plants that show improved selenium phytoremediation abilities [PMID 15005814, 19800657, 19893365, 17445958, 10759525]. About this pathway Selenocysteine formation likely parallels the cysteine biosynthetic pathway in plants, and may use many of the same enzymes.The first step in cysteine biosynthesis involes a serine acetyltransferase (SAT). While there is definite evidence of enzymes capable of producing O-acetyl-L-serine in Arabidopsis and many other plant species, these enzymes have not yet been explicitly linked to selenium metabolism in planta. In fact, when SAT activity is compared across different Astragalus species that accumulate vastly different levels of selenium, no correlation is detected [PMID 15941393]. Selenocysteine formation is likely to be catalyzed by O-acetyl-L-serine (thiol) lyase (OAS-TL) enzymes and selenocysteine production in the presence of O-acteyl-serine has been measured in a number of plants including including Pisum sativum (pea), clover, and several Astralagus species. This activity could be competitively inhibited by sulfur, and conversely, cysteine biosynthesis could be competetively inhibited by selenium, arguing that these reactions are catalyzed by the same enzymes. Direct evidence for OAS-TL-based production of selenocysteine has only been demonstrated in the bacteria Paracoccus denitrificans to date [PMID 14692], but it is likely that plant OAS-TLs catalyze this reaction, too. L-selenocystathionine production probably depends on the activity of the cystathionine synthase enzymes that play a comparable role in sulfate metabolism. Over-expression of an Arabidopsis CGS1 enzyme in Brassica juncea appears to increase flux through this pathway and leads to higher levels of volatile selenium compound production [PMID 14618405]. Evidence for activity of the next enzyme in the pathway, β-(seleno)cystathionine lyase can be detected in plant extracts from several species including selenium non-accumulators, such as spinach (see L-cystathione β-lyase / β L-selenocystathionase ), pea and Se accumulators, such as Astragalus bisulcatus. As seen for many other enzymes in this pathway, it is active with both the sulfur and selenium analogs. The final step toward selenomethionine biosynthesis could be catalyzed by at least three different types of enzymes if the proteins involved in methionine biosynthesis II also participate in selenomethionine (Se-Met) metabolism. For instance, E.coli has both cobalamin-dependent (2.1.1.13) and cobalamin-independent enzymes (2.1.1.14) that can catalyze the formation of Se-Met [PMID 11078203]. No cobalamin-independent candidates have been found in Arabidopsis. On the other hand, it does have three cobalamin-independent methionine synthases (see 2.1.14) which could also potentially accept selenohomocysteine, but their role in seleno-amino acid biosynthesis has not yet been tested [PMID 15024005]. These seleno-amino acids can be misincorporated during protein synthesis. To prevent this, selenium accumulating or hyperaccumulating plants typically transform them into non-coding seleno-amino acids, such as Se-methylselenocysteine or other related compounds. Non-accumulating plants employ a different strategy and further metabolize these seleno-amino acids into the production of volatile compounds that can be released into the atmosphere [PMID 16307305].

Reaction steps:
1. L-serine + acetyl-CoA => O-acetyl-L-serine + coenzyme A (EC 2.3.1.30; SERINE-O-ACETTRAN-RXN)
   enzyme: serine O-acetyltransferase, encoded by Zm00022ab002950, Zm00022ab008160, Zm00022ab298210, Zm00022ab368050
2. O-acetyl-L-serine + hydrogen selenide => L-selenocysteine + acetate + H+ (EC 2.5.1.47; RXN-12726)
   enzyme: cysteine synthase, encoded by Zm00022ab008730, Zm00022ab033470, Zm00022ab083720, Zm00022ab089410, Zm00022ab128590, Zm00022ab151400, Zm00022ab339920, Zm00022ab382520, Zm00022ab382640, Zm00022ab382650, Zm00022ab382660, Zm00022ab382690
3. L-selenocysteine + O-phospho-L-homoserine => phosphate + L-selenocystathionine (EC 2.5.1; RXN-12728)
   no enzyme is linked to this step in the database
4. L-selenocystathionine + H2O => seleno-L-homocysteine + pyruvate + ammonium (EC 4.4.1.13; RXN-12729)
   no enzyme is linked to this step in the database
5. seleno-L-homocysteine + 5-methyltetrahydropteroyl tri-L-glutamate => L-selenomethionine + tetrahydropteroyl tri-L-glutamate (EC 2.1.1.14; RXN-12730)
   enzyme: 5-methyltetrahydropteroyltriglutamate--homocysteine S-methyltransferase, encoded by Zm00022ab033390, Zm00022ab053360, Zm00022ab220770

Genes (19): Zm00022ab002950, Zm00022ab008160, Zm00022ab298210, Zm00022ab368050, Zm00022ab008730, Zm00022ab033470, Zm00022ab083720, Zm00022ab089410, Zm00022ab128590, Zm00022ab151400, Zm00022ab339920, Zm00022ab382520, Zm00022ab382640, Zm00022ab382650, Zm00022ab382660, Zm00022ab382690, Zm00022ab033390, Zm00022ab053360, Zm00022ab220770
